Organism: Allobosea lupini. Proteins placed by automatic annotation (unreviewed entries).

Member: glucuronate isomerase (EC 5.3.1.12). Genes: uxaC (SAMN04515666_10597, A0A1H7SKG0)
  D-glucuronate = D-fructuronate [RHEA:13049]
  aldehydo-D-galacturonate = keto-D-tagaturonate [RHEA:27702]
Member: mannonate dehydratase (EC 4.2.1.8). Genes: uxuA (SAMN04515666_102151, A0A1H7KDU2)
  D-mannonate = 2-dehydro-3-deoxy-D-gluconate + H2O [RHEA:20097]

Pathway: pentose and glucuronate interconversion (carbohydrate metabolism) in Allobosea lupini.
